Pathway: Pantothenate and CoA biosynthesis - Anas platyrhynchos (mallard)
KEGG pathway apla00770
Organism: Anas platyrhynchos (mallard) (Eukaryotes > Animals > Birds > Anseriformes)
Genes are placed on KEGG's reference pathway by orthology. The organism may not use every step.
Class: Metabolism > Metabolism of cofactors and vitamins

Coenzyme A biosynthesis, pantothenate => CoA (module M00120, complete in this genome):
1. Pantothenate => D-4'-Phosphopantothenate. ATP + Pantothenate <=> ADP + D-4'-Phosphopantothenate (R03018, EC 2.7.1.33). Catalysed by type II pantothenate kinase: PANK2 (101794180), PANK1 (101795622), PANK3 (101801530).
2. D-4'-Phosphopantothenate => (R)-4'-Phosphopantothenoyl-L-cysteine. ATP + D-4'-Phosphopantothenate + L-Cysteine <=> AMP + Diphosphate + (R)-4'-Phosphopantothenoyl-L-cysteine (R04230, EC 6.3.2.51). Catalysed by phosphopantothenate---cysteine ligase (ATP): PPCS (101794666).
3. (R)-4'-Phosphopantothenoyl-L-cysteine => Pantetheine 4'-phosphate. (R)-4'-Phosphopantothenoyl-L-cysteine <=> Pantetheine 4'-phosphate + CO2 (R03269, EC 4.1.1.36). Catalysed by phosphopantothenoylcysteine decarboxylase: PPCDC (101804746).
4. Pantetheine 4'-phosphate <=> Dephospho-CoA. ATP + Pantetheine 4'-phosphate <=> Diphosphate + Dephospho-CoA (R03035, EC 2.7.7.3). Catalysed by phosphopantetheine adenylyltransferase / dephospho-CoA kinase: COASY (101802327).
5. Dephospho-CoA => CoA. ATP + Dephospho-CoA <=> ADP + CoA (R00130, EC 2.7.1.24). Catalysed by phosphopantetheine adenylyltransferase / dephospho-CoA kinase: COASY.

Pyrimidine degradation, uracil => beta-alanine, thymine => 3-aminoisobutanoate (module M00046, complete in this genome):
1. Uracil <=> 5,6-Dihydrouracil. 5,6-Dihydrouracil + NADP+ <=> Uracil + NADPH + H+ (R00978, EC 1.3.1.2). Catalysed by dihydropyrimidine dehydrogenase (NADP+): DPYD (101793833).
2. 5,6-Dihydrouracil => 3-Ureidopropionate. 5,6-Dihydrouracil + H2O <=> 3-Ureidopropionate (R02269, EC 3.5.2.2). Catalysed by dihydropyrimidinase: DPYS (101796480).
3. 3-Ureidopropionate => beta-Alanine. 3-Ureidopropionate + H2O <=> beta-Alanine + CO2 + Ammonia (R00905, EC 3.5.1.6). Catalysed by beta-ureidopropionase: UPB1 (101805137).
4. New starting compound: Thymine => (R)-5,6-Dihydrothymine. (R)-5,6-Dihydrothymine + NADP+ <=> Thymine + NADPH + H+ (R01415, EC 1.3.1.2). Catalysed by dihydropyrimidine dehydrogenase (NADP+): DPYD.
5. (R)-5,6-Dihydrothymine => (R)-3-Ureidoisobutyrate. (R)-5,6-Dihydrothymine + H2O <=> (R)-3-Ureidoisobutyrate (R03055, EC 3.5.2.2). Catalysed by dihydropyrimidinase: DPYS.
6. (R)-3-Ureidoisobutyrate => (R)-3-Amino-2-methylpropanoate. (R)-3-Ureidoisobutyrate + H2O <=> (R)-3-Amino-2-methylpropanoate + CO2 + Ammonia (R04666, EC 3.5.1.6). Catalysed by beta-ureidopropionase: UPB1.

Further reactions:
* L-Valine <=> 3-Methyl-2-oxobutanoic acid. L-Valine + 2-Oxoglutarate <=> 3-Methyl-2-oxobutanoic acid + L-Glutamate (R01214, EC 2.6.1.42). Catalysed by branched-chain amino acid aminotransferase: BCAT1 (101799002).
* L-Aspartate => beta-Alanine. L-Aspartate <=> beta-Alanine + CO2 (R00489, EC 4.1.1.11). Catalysed by sulfinoalanine decarboxylase / aspartate 1-decarboxylase: GADL1 (101798008).
* 3-Aminopropanal => beta-Alanine. 3-Aminopropanal + NAD+ + H2O <=> beta-Alanine + NADH + H+ (R00904, EC 1.2.1.3). Catalysed by aldehyde dehydrogenase (NAD+): 101792386, 113839578, 113839590, 119713271, ALDH2 (119718518).
* Pantetheine 4'-phosphate <=> Dephospho-CoA. Dephospho-CoA + H2O <=> Pantetheine 4'-phosphate + AMP (R03036, EC 3.6.1.9). Catalysed by ectonucleotide pyrophosphatase/phosphodiesterase family member 1/3: ENPP1 (101800212), ENPP3 (101800542).
* CoA + Apo-[acyl-carrier protein] => Acyl-carrier protein + Adenosine 3',5'-bisphosphate. CoA + Apo-[acyl-carrier protein] <=> Adenosine 3',5'-bisphosphate + Acyl-carrier protein (R01625, EC 2.7.8.-). Catalysed by 4'-phosphopantetheinyl transferase: AASDHPPT (101793888).
* Pantetheine => Pantetheine 4'-phosphate. ATP + Pantetheine <=> ADP + Pantetheine 4'-phosphate (R02971, EC 2.7.1.33). Catalysed by type II pantothenate kinase: PANK2, PANK1, PANK3.
* Pantetheine => Pantothenate. Pantetheine + H2O <=> Pantothenate + Cysteamine (R02973, EC 3.5.1.92). Catalysed by pantetheine hydrolase: 101798228, 101798418, 101798651.
* N-((R)-Pantothenoyl)-L-cysteine => (R)-4'-Phosphopantothenoyl-L-cysteine. ATP + N-((R)-Pantothenoyl)-L-cysteine <=> ADP + (R)-4'-Phosphopantothenoyl-L-cysteine (R04391, EC 2.7.1.33). Catalysed by type II pantothenate kinase: PANK2, PANK1, PANK3.

Compounds on the reference map, across all species:
CoA; Pyruvate; L-Aspartate; Adenosine 3',5'-bisphosphate; L-Cysteine; beta-Alanine; Uracil; 3-Methyl-2-oxobutanoic acid; L-Valine; Acyl-carrier protein; 5,6-Dihydrouracil; (R)-Pantoate; Spermine; Pantetheine; Pantothenate; Dephospho-CoA; 2-Dehydropantoate; (R)-4-Dehydropantoate; (R)-3,3-Dimethylmalate; Pantetheine 4'-phosphate; 3-Ureidopropionate; D-4'-Phosphopantothenate; Apo-[acyl-carrier protein]; N-((R)-Pantothenoyl)-L-cysteine; (R)-2,3-Dihydroxy-3-methylbutanoate; (R)-4'-Phosphopantothenoyl-L-cysteine; 3-Aminopropanal; Pantothenol; (S)-2-Acetolactate; (R)-4-Phosphopantoate

Modules complete in this genome:
* Pyrimidine degradation, uracil => beta-alanine, thymine => 3-aminoisobutanoate (M00046)
* Coenzyme A biosynthesis, pantothenate => CoA (M00120)

Related pathways:
* Glycolysis / Gluconeogenesis; Pyrimidine metabolism; Alanine, aspartate and glutamate metabolism; Cysteine and methionine metabolism; Arginine and proline metabolism; beta-Alanine metabolism; Propanoate metabolism
